# Chromatin organisation > post-translational histone modification > histone deacetylation > HD1 histone deacetylase family > class-II histone deacetylase

Organism: Amborella trichopoda
Source: MapMan bin assignment (PLAZA 5.0)

Genes assigned to this bin (4):
- ATR0709G070
- ATR0064G039
- ATR0772G212
- ATR0115G004

Identifier: 12.3.2.1.2
Parent bin: Chromatin organisation > post-translational histone modification > histone deacetylation > HD1 histone deacetylase family
